One subsystem of AGORA2 Pseudomonas putida PC2, a genome-scale metabolic model of Pseudomonas putida PC2, version 2.01: 22 reactions and 27 genes.
Reactions are grouped by the subsystem they have in other AGORA2 strains.

- ADP [cytoplasm] + 4 H+ [periplasm] + phosphate [cytoplasm] -> ATP [cytoplasm] + H2O [cytoplasm] + 3 H+ [cytoplasm]. ATP synthase (four protons for one ATP), periplasmatic, no gene assigned.
- 2 Ferrocytochrome C + 2 H+ + 0.5 O2 -> 2 Ferricytochrome c + H2O in the cytoplasm. cytochrome-c oxidase (2 protons) (EC 1.9.3.1), encoded by Pseudomonas_putida_PC2__.RAST.CDS.483 or Pseudomonas_putida_PC2__.RAST.CDS.4024 or Pseudomonas_putida_PC2__.RAST.CDS.4020 or Pseudomonas_putida_PC2__.RAST.CDS.484 or Pseudomonas_putida_PC2__.RAST.CDS.4023 or Pseudomonas_putida_PC2__.RAST.CDS.4019 or Pseudomonas_putida_PC2__.RAST.CDS.4022 or Pseudomonas_putida_PC2__.RAST.CDS.4018 or Pseudomonas_putida_PC2__.RAST.CDS.4021 or Pseudomonas_putida_PC2__.RAST.CDS.4017 or Pseudomonas_putida_PC2__.RAST.CDS.486.
- 2 Ferrocytochrome C [cytoplasm] + 6 H+ [cytoplasm] + 0.5 O2 [cytoplasm] -> 2 Ferricytochrome c [cytoplasm] + H2O [cytoplasm] + 4 H+ [periplasm]. cytochrome-c oxidase (H+/e- = 2), periplasmatic, no gene assigned.
- 2 H+ [cytoplasm] + 0.5 O2 [cytoplasm] + Ubiquinol-8 [cytoplasm] -> H2O [cytoplasm] + 2 H+ [periplasm] + Ubiquinone-8 [cytoplasm]. cytochrome oxidase bd (ubiquinol-8: 2 protons), periplasmatic, no gene assigned.
- Formate [cytoplasm] + 3 H+ [cytoplasm] + Ubiquinone-8 [cytoplasm] -> CO2 [cytoplasm] + 2 H+ [periplasm] + Ubiquinol-8 [cytoplasm]. formate dehydrogenase (quinone-8: 2 protons), periplasmatic, no gene assigned.
- Reduced FMN + Isethionic acid + O2 -> FMN + glycolaldehyde + H2O + H+ + Sulfite in the cytoplasm. FMNH2-dependent monooxygenase (EC 1.14.14.5), encoded by Pseudomonas_putida_PC2__.RAST.CDS.3256 or Pseudomonas_putida_PC2__.RAST.CDS.3390 or Pseudomonas_putida_PC2__.RAST.CDS.2747 or Pseudomonas_putida_PC2__.RAST.CDS.2361 or Pseudomonas_putida_PC2__.RAST.CDS.708 or Pseudomonas_putida_PC2__.RAST.CDS.2459 or Pseudomonas_putida_PC2__.RAST.CDS.3384 or Pseudomonas_putida_PC2__.RAST.CDS.3259.
- Reduced FMN + methanesulfonate + O2 -> formaldehyde + FMN + H2O + H+ + Sulfite in the cytoplasm. FMNH2-dependent monooxygenase (methanesulfonate) (EC 1.14.14.34, 1.14.14.5, 1.14.14.), encoded by Pseudomonas_putida_PC2__.RAST.CDS.3390 or Pseudomonas_putida_PC2__.RAST.CDS.2747 or Pseudomonas_putida_PC2__.RAST.CDS.3256 or Pseudomonas_putida_PC2__.RAST.CDS.3259 or Pseudomonas_putida_PC2__.RAST.CDS.3384 or Pseudomonas_putida_PC2__.RAST.CDS.708 or Pseudomonas_putida_PC2__.RAST.CDS.2459 or Pseudomonas_putida_PC2__.RAST.CDS.2361.
- ethanesulfonate + Reduced FMN + O2 -> Acetaldehyde + FMN + H2O + H+ + Sulfite in the cytoplasm. FMNH2-dependent monooxygenase (ethanesulfonate), encoded by Pseudomonas_putida_PC2__.RAST.CDS.3390 or Pseudomonas_putida_PC2__.RAST.CDS.2747 or Pseudomonas_putida_PC2__.RAST.CDS.3256 or Pseudomonas_putida_PC2__.RAST.CDS.708 or Pseudomonas_putida_PC2__.RAST.CDS.2459 or Pseudomonas_putida_PC2__.RAST.CDS.2361 or Pseudomonas_putida_PC2__.RAST.CDS.3259 or Pseudomonas_putida_PC2__.RAST.CDS.3384.
- butanesulfonate + Reduced FMN + O2 -> Butanal + FMN + H2O + H+ + Sulfite in the cytoplasm. FMNH2-dependent monooxygenase (butanesulfonate) (EC 1.14.14.5), encoded by Pseudomonas_putida_PC2__.RAST.CDS.3256 or Pseudomonas_putida_PC2__.RAST.CDS.3390 or Pseudomonas_putida_PC2__.RAST.CDS.2747 or Pseudomonas_putida_PC2__.RAST.CDS.3384 or Pseudomonas_putida_PC2__.RAST.CDS.3259 or Pseudomonas_putida_PC2__.RAST.CDS.2361 or Pseudomonas_putida_PC2__.RAST.CDS.708 or Pseudomonas_putida_PC2__.RAST.CDS.2459.
- Reduced FMN + hexanesulfonate + O2 -> FMN + H2O + H+ + hexanal + Sulfite in the cytoplasm. FMN-dependent monooxygenase (hexanesulfonate), encoded by Pseudomonas_putida_PC2__.RAST.CDS.3390 or Pseudomonas_putida_PC2__.RAST.CDS.2747 or Pseudomonas_putida_PC2__.RAST.CDS.3256 or Pseudomonas_putida_PC2__.RAST.CDS.3259 or Pseudomonas_putida_PC2__.RAST.CDS.3384 or Pseudomonas_putida_PC2__.RAST.CDS.2459 or Pseudomonas_putida_PC2__.RAST.CDS.708 or Pseudomonas_putida_PC2__.RAST.CDS.2361.
- Reduced FMN + O2 + sulfoacetate -> FMN + glyoxylate + H2O + H+ + Sulfite in the cytoplasm. FMNH2-dependent monooxygenase (sulfoacetate), encoded by Pseudomonas_putida_PC2__.RAST.CDS.2361 or Pseudomonas_putida_PC2__.RAST.CDS.2459 or Pseudomonas_putida_PC2__.RAST.CDS.708 or Pseudomonas_putida_PC2__.RAST.CDS.3384 or Pseudomonas_putida_PC2__.RAST.CDS.3259 or Pseudomonas_putida_PC2__.RAST.CDS.3256 or Pseudomonas_putida_PC2__.RAST.CDS.3390 or Pseudomonas_putida_PC2__.RAST.CDS.2747.
- Reduced ferredoxin + NADP+ <-> Oxidized ferredoxin + H+ + NADPH in the cytoplasm. ferredoxin oxidoreductase (EC 1.18.1.2), encoded by Pseudomonas_putida_PC2__.RAST.CDS.4425 or Pseudomonas_putida_PC2__.RAST.CDS.4864.
- Hydrogen [cytoplasm] + 2 H+ [cytoplasm] + Ubiquinone-8 [cytoplasm] -> 2 H+ [periplasm] + Ubiquinol-8 [cytoplasm]. hydrogenase (ubiquinone-8: 2 protons), periplasmatic, no gene assigned.
- H+ + NADH + Ubiquinone-8 -> NAD+ + Ubiquinol-8 in the cytoplasm. NADH dehydrogenase (ubiquinone-8 ) (EC 1.6.5.3), encoded by Pseudomonas_putida_PC2__.RAST.CDS.3491 or Pseudomonas_putida_PC2__.RAST.CDS.1342 or Pseudomonas_putida_PC2__.RAST.CDS.2721.
- 4.5 H+ [cytoplasm] + NADH [cytoplasm] + Ubiquinone-8 [cytoplasm] -> 3.5 H+ [periplasm] + NAD+ [cytoplasm] + Ubiquinol-8 [cytoplasm]. NADH dehydrogenase (ubiquinone-8 & 3.5 protons), periplasmatic, no gene assigned.
- 2-Demethylmenaquinone 8 + H+ + NADH -> 2-Demethylmenaquinol 8 + NAD+ in the cytoplasm. NADH dehydrogenase (demethylmenaquinone-8 & 0 protons) (EC 1.6.5.3), encoded by Pseudomonas_putida_PC2__.RAST.CDS.3491 or Pseudomonas_putida_PC2__.RAST.CDS.2721 or Pseudomonas_putida_PC2__.RAST.CDS.1342.
- 2 H+ [cytoplasm] + Nitrate [cytoplasm] + Ubiquinol-8 [cytoplasm] -> H2O [cytoplasm] + 2 H+ [periplasm] + Nitrite [cytoplasm] + Ubiquinone-8 [cytoplasm]. Nitrate reductase (Ubiquinol-8), periplasmatic, no gene assigned.
- 5 H+ + 3 NADH + Nitrite -> 2 H2O + 3 NAD+ + Ammonium in the cytoplasm. nitrite Reductase (NADH) (EC 1.7.1.15), encoded by Pseudomonas_putida_PC2__.RAST.CDS.4317 and Pseudomonas_putida_PC2__.RAST.CDS.4319 and Pseudomonas_putida_PC2__.RAST.CDS.4318.
- 5 H+ + 3 NADPH + Nitrite -> 2 H2O + 3 NADP+ + Ammonium in the cytoplasm. Nitrite reductase (NADP) (EC 1.7.1.4), encoded by Pseudomonas_putida_PC2__.RAST.CDS.4318 or Pseudomonas_putida_PC2__.RAST.CDS.4317.
- 2 H+ [cytoplasm] + Menaquinol 8 [cytoplasm] + 0.5 O2 [cytoplasm] -> H2O [cytoplasm] + 2 H+ [periplasm] + Menaquinone 8 [cytoplasm]. cytochrome oxidase bd (menaquinol-8: 2 protons), periplasmatic, no gene assigned.
- H+ + Menaquinone 8 + NADH -> Menaquinol 8 + NAD+ in the cytoplasm. NADH dehydrogenase (menaquinone-8 & 0 protons) (EC 1.6.5.3), encoded by Pseudomonas_putida_PC2__.RAST.CDS.3491 or Pseudomonas_putida_PC2__.RAST.CDS.1342 or Pseudomonas_putida_PC2__.RAST.CDS.2721.
- 2 H+ [cytoplasm] + Menaquinol 8 [cytoplasm] + Nitrate [cytoplasm] -> H2O [cytoplasm] + 2 H+ [periplasm] + Menaquinone 8 [cytoplasm] + Nitrite [cytoplasm]. Nitrate reductase (Menaquinol-8), periplasmatic, no gene assigned.

Genes: Pseudomonas_putida_PC2__.RAST.CDS.483, Pseudomonas_putida_PC2__.RAST.CDS.4024, Pseudomonas_putida_PC2__.RAST.CDS.4020, Pseudomonas_putida_PC2__.RAST.CDS.484, Pseudomonas_putida_PC2__.RAST.CDS.4023, Pseudomonas_putida_PC2__.RAST.CDS.4019, Pseudomonas_putida_PC2__.RAST.CDS.4022, Pseudomonas_putida_PC2__.RAST.CDS.4018, Pseudomonas_putida_PC2__.RAST.CDS.4021, Pseudomonas_putida_PC2__.RAST.CDS.4017, Pseudomonas_putida_PC2__.RAST.CDS.486, Pseudomonas_putida_PC2__.RAST.CDS.3256, Pseudomonas_putida_PC2__.RAST.CDS.3390, Pseudomonas_putida_PC2__.RAST.CDS.2747, Pseudomonas_putida_PC2__.RAST.CDS.2361, Pseudomonas_putida_PC2__.RAST.CDS.708, Pseudomonas_putida_PC2__.RAST.CDS.2459, Pseudomonas_putida_PC2__.RAST.CDS.3384, Pseudomonas_putida_PC2__.RAST.CDS.3259, Pseudomonas_putida_PC2__.RAST.CDS.4425, Pseudomonas_putida_PC2__.RAST.CDS.4864, Pseudomonas_putida_PC2__.RAST.CDS.3491, Pseudomonas_putida_PC2__.RAST.CDS.1342, Pseudomonas_putida_PC2__.RAST.CDS.2721, Pseudomonas_putida_PC2__.RAST.CDS.4317, Pseudomonas_putida_PC2__.RAST.CDS.4319, Pseudomonas_putida_PC2__.RAST.CDS.4318

Subsystem: Respiration